Galactose metabolism in Arcobacter nitrofigilis DSM 7299

Class: Carbohydrate metabolism. Proteins placed by automatic annotation (unreviewed entries).

Member: UDP-glucose 4-epimerase (EC 5.1.3.2). Genes: Arnit_2576 (D5V6F4)
  UDP-alpha-D-glucose = UDP-alpha-D-galactose [RHEA:22168]
